Coenzyme A biosynthesis in Geodermatophilus obscurus DSM 43160

Class: Cofactor biosynthesis. Proteins placed by automatic annotation (unreviewed entries).

Sub-pathway: CoA from (R)-pantothenate
Step 1 of 5: pantothenate kinase (EC 2.7.1.33). Genes: coaA (Gobs_2721, D2S6I0), coaX (Gobs_0636, D2S7B4)
  (R)-pantothenate + ATP = (R)-4'-phosphopantothenate + ADP + H(+) [RHEA:16373]
Step 3 of 5: phosphopantothenoylcysteine decarboxylase (EC 4.1.1.36); phosphopantothenate--cysteine ligase (CTP) (EC 6.3.2.5). Genes: coaBC (Gobs_3125, D2S9D2)
  N-[(R)-4-phosphopantothenoyl]-L-cysteine + H(+) = (R)-4'-phosphopantetheine + CO2 [RHEA:16793]
  (R)-4'-phosphopantothenate + L-cysteine + CTP = N-[(R)-4-phosphopantothenoyl]-L-cysteine + CMP + diphosphate + H(+) [RHEA:19397]
Step 4 of 5: pantetheine-phosphate adenylyltransferase (EC 2.7.7.3). Genes: coaD (Gobs_4033, D2SE32)
  (R)-4'-phosphopantetheine + ATP + H(+) = 3'-dephospho-CoA + diphosphate [RHEA:19801]
Step 5 of 5: dephospho-CoA kinase (EC 2.7.1.24). Genes: coaE (Gobs_3196, D2S9K2)
  3'-dephospho-CoA + ATP = ADP + CoA + H(+) [RHEA:18245]
